MapMan bin: Protein modification > glycosylation > N-linked glycosylation > dolichol-phosphate-linked oligosaccharide precursor assembly > alpha-1,2-mannosyltransferase (ALG11)
Species: Chlamydomonas reinhardtii
Database: MapMan bin assignment (PLAZA 5.0)
Identifier: 18.1.1.4.5
Parent bin: Protein modification > glycosylation > N-linked glycosylation > dolichol-phosphate-linked oligosaccharide precursor assembly

Genes assigned to this bin (1):
- CHLRE_01g058521v5 (uncharacterized protein)
